Glycine biosynthesis in Petropleomorpha daqingensis

Class: Amino-acid biosynthesis. Proteins placed by automatic annotation (unreviewed entries).

Sub-pathway: glycine from L-serine
Step 1 of 1: glycine hydroxymethyltransferase (EC 2.1.2.1). Genes: glyA (GGQ55_000717, A0A853CBB8)
  (6R)-5,10-methylene-5,6,7,8-tetrahydrofolate + glycine + H2O = (6S)-5,6,7,8-tetrahydrofolate + L-serine [RHEA:15481]
